A KEGG organism pathway
Organism: Streptomyces malaysiensis HNM0141 (Prokaryotes > Bacteria > Actinomycetota > Streptomyces)
Derived from the reference map by orthology, which does not show that the pathway is active here.

## Reactions
- Dolichyl phosphate D-mannose + [Protein]-L-serine => (Man)1 (Ser/Thr)1. Dolichyl phosphate D-mannose + [Protein]-L-serine <=> Dolichyl phosphate + G13027 (R07620, EC 2.4.1.109). Catalysed by dolichyl-phosphate-mannose-protein mannosyltransferase: I1A49_27730.

Name of this pathway: Mannose type O-glycan biosynthesis - Streptomyces malaysiensis HNM0141
KEGG pathway ssoi00515
Class: Metabolism > Glycan biosynthesis and metabolism

Biosynthesis of mammalian O-mannosyl glycans is initiated by the transfer of mannose from mannose-P-Dol to serine or threonine residue, followed by extensions with N-acetylglucosamine (GlcNAc) and galactose (Gal) to generate core M1, M2 and M3 glycans. Core M1 and M2 glycans can then be further attached by fucose residues, sialic acid terminals and sulfatded glucuroinc acid terminals. Core M3 glycan is involved in the synthesis of alpha-dystroglycan, a heavily glycosylated protein found in muscle and brain tissues. Core M3 glycan contains a tandem repeat of ribitol 5-phosphate (Rbo5P) and -alpha3-GlcA-beta3-Xyl- repeating structures. Defects of genes encoding core glycans and modified core M3 glycans are associated with various congenital diseases, such as muscular dystrophies caused by reduced O-mannosylation of alpha-dystroglycan in skeletal muscles.
